Pathway: Glyoxylate and dicarboxylate metabolism - Botrytis cinerea (gray mold)
KEGG pathway bfu00630
Organism: Botrytis cinerea (gray mold) (Eukaryotes > Fungi > Ascomycetes > Leotiomycetes)
Projected from a reference pathway through KEGG orthologs, so not all of it need apply to this organism.
Class: Metabolism > Carbohydrate metabolism

[Glyoxylate cycle (module M00012, complete in this genome)]
(1) Acetyl-CoA + Oxaloacetate <=> Citrate. Citrate + CoA <=> Acetyl-CoA + H2O + Oxaloacetate (R00351, EC 2.3.3.1, 2.3.3.5). Catalysed by citrate synthase: BCIN_02g02750, Bccit3 (BCIN_09g00650).
(2) Citrate <=> cis-Aconitate. Citrate <=> cis-Aconitate + H2O (R01325, EC 4.2.1.3). Catalysed by aconitate hydratase: Bcaco1 (BCIN_02g05920).
(3) cis-Aconitate <=> Isocitrate. Isocitrate <=> cis-Aconitate + H2O (R01900, EC 4.2.1.3). Catalysed by aconitate hydratase: Bcaco1.
(4) Isocitrate => Glyoxylate. Isocitrate <=> Succinate + Glyoxylate (R00479, EC 4.1.3.1). Catalysed by isocitrate/methylisocitrate lyase: BCIN_09g01320, Bcicl1 (BCIN_09g00660).
(5) Acetyl-CoA + Glyoxylate <=> (S)-Malate. (S)-Malate + CoA <=> Acetyl-CoA + H2O + Glyoxylate (R00472, EC 2.3.3.9). Catalysed by malate synthase: BCIN_09g06110.
(6) (S)-Malate <=> Oxaloacetate. (S)-Malate + NAD+ <=> Oxaloacetate + NADH + H+ (R00342, EC 1.1.1.37). Catalysed by malate dehydrogenase: Bcmdh1 (BCIN_12g05210), BCIN_16g04800.

[Photorespiration (module M00532, partly present)]
(1) D-Ribulose 1,5-bisphosphate => 2-Phosphoglycolate + 3-Phospho-D-glycerate. Reaction R03140. No gene is listed for this step.
(2) 2-Phosphoglycolate => Glycolate. Reaction R01334. No gene is listed for this step.
(3) Glycolate + Oxygen <=> Glyoxylate + Hydrogen peroxide. Reaction R00475. No gene is listed for this step.
(4) Hydrogen peroxide => Oxygen. 2 Hydrogen peroxide <=> Oxygen + 2 H2O (R00009, EC 1.11.1.6). Catalysed by catalase: Bccat5 (BCIN_03g01920), Bccat4 (BCIN_05g00730), Bccat3 (BCIN_06g04520), Bccat7 (BCIN_09g04400), Bccat2 (BCIN_11g06450), BccatA (BCIN_06g01180), Bccat6 (BCIN_05g04580).
(5) From the product of step 3: Glyoxylate + L-Glutamate => 2-Oxoglutarate + Glycine. Glycine + 2-Oxoglutarate <=> Glyoxylate + L-Glutamate (R00372, EC 2.6.1.44). Catalysed by alanine-glyoxylate transaminase / serine-glyoxylate transaminase / serine-pyruvate transaminase: Bcagx1 (BCIN_14g00830).
  Alternative to step 5: Glyoxylate => Glycine. L-Alanine + Glyoxylate <=> Pyruvate + Glycine (R00369, EC 2.6.1.44). Catalysed by alanine-glyoxylate transaminase / serine-glyoxylate transaminase / serine-pyruvate transaminase: Bcagx1.
(6) Glycine => L-Serine. 5,10-Methylenetetrahydrofolate + Glycine + H2O <=> Tetrahydrofolate + L-Serine (R00945, EC 2.1.2.1). Catalysed by glycine hydroxymethyltransferase: Bcshm2 (BCIN_02g08600), BCIN_04g00550.
(7) L-Serine + Glyoxylate <=> Hydroxypyruvate + Glycine (R00588, EC 2.6.1.45). Catalysed by alanine-glyoxylate transaminase / serine-glyoxylate transaminase / serine-pyruvate transaminase: Bcagx1.
(8) Hydroxypyruvate => D-Glycerate. D-Glycerate + NAD+ <=> Hydroxypyruvate + NADH + H+ (R01388, EC 1.1.1.26). Catalysed by glyoxylate reductase: BCIN_11g04630, BCIN_03g01260.
(9) D-Glycerate => 3-Phospho-D-glycerate. ATP + D-Glycerate <=> ADP + 3-Phospho-D-glycerate (R01514, EC 2.7.1.31). Catalysed by D-glycerate 3-kinase: BCIN_07g04150, BCIN_09g05520.
(10) From the product of step 7: Glycine => Ammonia. Glycine + Tetrahydrofolate + NAD+ <=> 5,10-Methylenetetrahydrofolate + Ammonia + CO2 + NADH + H+ (R01221, EC 1.4.1.27). Catalysed by glycine cleavage system P protein (glycine dehydrogenase): Bcgcv2 (BCIN_08g01460); dihydrolipoyl dehydrogenase: BCIN_02g06400; glycine cleavage system T protein (aminomethyltransferase): BCIN_11g04890; glycine cleavage system H protein: Bcgcv3 (BCIN_03g07290).

[Further reactions]
  Acetyl-CoA => Acetoacetyl-CoA. 2 Acetyl-CoA <=> CoA + Acetoacetyl-CoA (R00238, EC 2.3.1.9). Catalysed by acetyl-CoA C-acetyltransferase: BCIN_06g05400, BCIN_05g07430.
  Formate <=> CO2. Formate + NAD+ <=> H+ + CO2 + NADH (R00519, EC 1.17.1.9). Catalysed by formate dehydrogenase: Bcfdh1 (BCIN_16g04640).
  Oxalate => Oxalyl-CoA. ATP + Oxalate + CoA <=> AMP + Diphosphate + Oxalyl-CoA (R01558, EC 6.2.1.8). Catalysed by oxalate---CoA ligase: BCIN_04g01320.
  Glycolate <=> Glyoxylate. Glycolate + NAD+ <=> Glyoxylate + NADH + H+ (R00717, EC 1.1.1.26). Catalysed by glyoxylate reductase: BCIN_11g04630, BCIN_03g01260.
  L-Glutamate => L-Glutamine. ATP + L-Glutamate + Ammonia <=> ADP + Orthophosphate + L-Glutamine (R00253, EC 6.3.1.2). Catalysed by glutamine synthetase: BCIN_09g00590, Bcgln1 (BCIN_14g03390).
  Acetate => Acetyl-CoA. ATP + Acetate + CoA <=> AMP + Diphosphate + Acetyl-CoA (R00235, EC 6.2.1.1). Catalysed by acetyl-CoA synthetase: BCIN_09g02790.
  4-Hydroxy-2-oxoglutarate <=> Pyruvate + Glyoxylate (R00470, EC 4.1.3.16). Catalysed by 4-hydroxy-2-oxoglutarate aldolase: BCIN_06g05360, BCIN_01g06600.
  N-Formylderivatives => Formate. Formamide + H2O <=> Formate + Ammonia (R00524, EC 3.5.1.49). Catalysed by formamidase: BCIN_02g06860.
  N-Formylderivatives => Formate. 10-Formyltetrahydrofolate + H2O <=> Formate + Tetrahydrofolate (R00944, EC 3.5.1.10). Catalysed by formyltetrahydrofolate deformylase: BCIN_05g06430.
  N-Formylderivatives => Formate. L-Formylkynurenine + H2O <=> Formate + L-Kynurenine (R01959, EC 3.5.1.9). Catalysed by kynurenine formamidase: BCIN_12g05660.

[Modules complete in this genome]
  Glyoxylate cycle (M00012)
  Glycine cleavage system (M00621)
